AGORA2 Lactobacillus oris PB013 T2 3: Folate metabolism
Organism: Lactobacillus oris PB013 T2 3
17 reactions and 17 genes.
Reactions are grouped by the subsystem they have in other AGORA2 strains.

- 5-formyltetrahydrofolate(2-) + L-glutamate <=> proton + N-Formyl-L-glutamate + 5,6,7,8-Tetrahydrofolate in the cytoplasm. 5-Formyltetrahydrofolate:L-glutamate N-formiminotransferase, encoded by HMPREF9265_RS06940 or WP_003713528.1.
- 7,8-Dihydrofolate + proton + Nicotinamide adenine dinucleotide phosphate - reduced <=> Nicotinamide adenine dinucleotide phosphate + 5,6,7,8-Tetrahydrofolate in the cytoplasm. Dihydrofolate Reductase (EC 1.5.1.3), encoded by 908339.3.541_12.peg.
- ATP + L-glutamate + 5,6,7,8-Tetrahydrofolate => ADP + proton + hydrogenphosphate + Tetrahydrofolyl-[Glu](2) in the cytoplasm. TetrahydrofolateL-glutamate gamma-ligase (ADP-forming) (EC 6.3.2.17), encoded by 908339.3.1807_11_19.peg.
- ATP + Formate + 5,6,7,8-Tetrahydrofolate => 10-Formyltetrahydrofolate + ADP + hydrogenphosphate in the cytoplasm. Formate-Tetrahydrofolate Ligase (EC 6.3.2.17), encoded by WP_003712921.1 or HMPREF9265_RS05275.
- 10-Formyltetrahydrofolate + ATP + 4 L-glutamate => 10-formyltetrahydrofolate-[Glu](5) + ADP + 3 Water + proton + hydrogenphosphate in the cytoplasm. Folylpolyglutamate Synthetase (10Fthf) (EC 6.3.2.17), encoded by HMPREF9265_RS09190 and HMPREF9265_RS09190.
- Water + 5,10-Methenyltetrahydrofolate <=> 10-Formyltetrahydrofolate + proton in the cytoplasm. Methenyltetrahydrofolate Cyclohydrolase (EC 3.5.4.9), encoded by HMPREF9265_RS05275 or WP_003712921.1 or ((HMPREF9265_RS10140 or HMPREF9265_RS07000) and (HMPREF9265_RS10140 or HMPREF9265_RS07000)).
- 5-Formiminotetrahydrofolate + L-glutamate <=> N-Formimidoyl-L-glutamate + proton + 5,6,7,8-Tetrahydrofolate in the cytoplasm. Glutamate formiminotransferase (EC 2.1.2.5) @ Glutamate formyltransferase, encoded by HMPREF9265_RS06940 or WP_003713528.1.
- Glycine + Nicotinamide adenine dinucleotide + 5,6,7,8-Tetrahydrofolate => Carbon dioxide + 5,10-Methylenetetrahydrofolate + Nicotinamide adenine dinucleotide - reduced + Ammonium in the cytoplasm. Glycine Cleavage System (EC 2.1.2.10), encoded by HMPREF9265_RS05190 or purN.
- 5-Methyltetrahydrofolate + Nicotinamide adenine dinucleotide phosphate <=> 2 proton + 5,10-Methylenetetrahydrofolate + Nicotinamide adenine dinucleotide phosphate - reduced in the cytoplasm. methylenetetrahydrofolate reductase NADPH2 (EC 1.5.1.20), encoded by HMPREF9265_RS10135.
- 5,10-Methylenetetrahydrofolate + Nicotinamide adenine dinucleotide phosphate <=> 5,10-Methenyltetrahydrofolate + Nicotinamide adenine dinucleotide phosphate - reduced in the cytoplasm. Methylenetetrahydrofolate Dehydrogenase (NADP) (EC 1.5.1.5), encoded by (HMPREF9265_RS07000 or HMPREF9265_RS10140) and (HMPREF9265_RS10140 or HMPREF9265_RS07000).
- 5-formyltetrahydrofolate(2-) + proton <=> Water + 5,10-Methenyltetrahydrofolate in the cytoplasm. aminomethyltransferase, encoded by purN or HMPREF9265_RS05190.
- N2-Formyl-N1-(5-phospho-D-ribosyl)glycinamide + 2 proton + 5,6,7,8-Tetrahydrofolate <=> N1-(5-Phospho-D-ribosyl)glycinamide + Water + 5,10-Methenyltetrahydrofolate in the cytoplasm. rxn03005, encoded by HMPREF9265_RS05190 or purN.
- 7,8-dihydroneopterin 3-triphosphate(4-) + 3 Water => Dihydroneopterin + 2 proton + 3 hydrogenphosphate in the cytoplasm. alkaline phosphatase (Dihydroneopterin) (EC 3.1.3.1), encoded by WP_003712452.1.
- meso-2,6-Diaminoheptanedioate + Water + Nicotinamide adenine dinucleotide phosphate <=> proton + L-2-Amino-6-oxopimelate + Nicotinamide adenine dinucleotide phosphate - reduced + Ammonium in the cytoplasm. Meso-diaminopimelate D-dehydrogenase (EC 1.4.1.16), encoded by 908339.3.423.peg.
- ATP + Dihydropteroate + L-glutamate => ADP + 7,8-Dihydrofolate + proton + hydrogenphosphate in the cytoplasm. dihydrofolate synthase (EC 6.3.2.12), encoded by 908339.3.1807_11_19.peg.
- 7,8-Dihydrofolate + Nicotinamide adenine dinucleotide phosphate <=> Folate + Nicotinamide adenine dinucleotide phosphate - reduced in the cytoplasm. dihydrofolate reductase (EC 1.5.1.3), encoded by HMPREF9265_RS02810.
- 5-formyltetrahydrofolate(2-) + ATP => ADP + 5,10-Methenyltetrahydrofolate + hydrogenphosphate in the cytoplasm. 5-Formethyltetrahydrofolate Cyclo-Ligase (EC 6.3.3.2), encoded by HMPREF9265_RS09590 or WP_003714550.1.

Genes: HMPREF9265_RS06940, WP_003713528.1, WP_003712452.1, 908339.3.423.peg, HMPREF9265_RS02810, 908339.3.541_12.peg, 908339.3.1807_11_19.peg, purN, HMPREF9265_RS05190, HMPREF9265_RS09190, HMPREF9265_RS09590, WP_003714550.1, WP_003712921.1, HMPREF9265_RS05275, HMPREF9265_RS10135, HMPREF9265_RS10140, HMPREF9265_RS07000